EMBL GEMs Rosenbergiella nectarea 8N4: Threonine and Lysine Metabolism
Organism: Rosenbergiella nectarea 8N4
14 reactions and 16 genes.
The model file names no subsystems; reactions are grouped by the subsystem or pathway that their identifiers have in BiGG, VMH, KEGG or MetaCyc, so a group may be only a fragment of its pathway.

- L-Aspartate + ATP <=> 4-Phospho-L-aspartate + ADP in the cytosol. Aspartate kinase (EC 2.7.2.4), encoded by WP_092671975.1 or WP_092677071.1 or WP_092678274.1.
- L-Aspartate 4-semialdehyde + NADP+ + Phosphate <=> 4-Phospho-L-aspartate + H+ + NADPH in the cytosol. Aspartate-semialdehyde dehydrogenase (EC 1.2.1.11), encoded by WP_092677208.1 or WP_092677503.1.
- L-Allo-threonine + NADP+ <=> L-2-Amino-3-oxobutanoate + H+ + NADPH in the cytosol. L-allo-threonine dehydrogenase (EC 1.1.1.381), encoded by WP_092673647.1.
- L-Homoserine + NADP+ <=> L-Aspartate 4-semialdehyde + H+ + NADPH in the cytosol. Homoserine dehydrogenase (NADPH) (EC 1.1.1.3), encoded by WP_092671975.1 or WP_092677071.1.
- L-Aspartate 4-semialdehyde + Pyruvate => 2,3-Dihydrodipicolinate + H+ + 2 H2O in the cytosol. Dihydrodipicolinate synthase, encoded by WP_092676142.1.
- 2,3-Dihydrodipicolinate + H+ + NADPH => NADP+ + 2,3,4,5-Tetrahydrodipicolinate in the cytosol. Dihydrodipicolinate reductase (NADPH) (EC 1.3.1.26), encoded by WP_092672458.1.
- H2O + Succinyl-CoA + 2,3,4,5-Tetrahydrodipicolinate => CoA + N-Succinyl-2-L-amino-6-oxoheptanedioate in the cytosol. Tetrahydrodipicolinate succinylase (EC 2.3.1.117), encoded by WP_092672301.1.
- 2-Oxoglutarate + N-Succinyl-LL-2,6-diaminoheptanedioate <=> L-Glutamate + N-Succinyl-2-L-amino-6-oxoheptanedioate in the cytosol. Succinyldiaminopimelate transaminase (EC 2.6.1.17), encoded by WP_092676942.1 or WP_092677150.1.
- ATP + L-Homoserine => ADP + H+ + O-Phospho-L-homoserine in the cytosol. Homoserine kinase (EC 2.7.1.39), encoded by WP_092671978.1.
- H2O + O-Phospho-L-homoserine => Phosphate + L-Threonine in the cytosol. Threonine synthase (EC 4.2.3.1), encoded by WP_092671981.1.
- H2O + L-Threonine O-3-phosphate => Phosphate + L-Threonine in the periplasm. Phospho-L-threonine phosphatase (periplasmic) (EC 3.1.3), no gene assigned.
- H2O + N-Succinyl-LL-2,6-diaminoheptanedioate => LL-2,6-Diaminoheptanedioate + Succinate in the cytosol. Succinyl-diaminopimelate desuccinylase (EC 3.5.1.18), encoded by WP_092676128.1.
- LL-2,6-Diaminoheptanedioate <=> Meso-2,6-Diaminoheptanedioate in the cytosol. Diaminopimelate epimerase (EC 5.1.1.7), encoded by WP_092676693.1.
- Meso-2,6-Diaminoheptanedioate + H+ => CO2 + L-Lysine in the cytosol. Diaminopimelate decarboxylase (EC 4.1.1.20), encoded by WP_092678125.1.